Organism: Phyllostachys edulis
Source: MapMan bin assignment (PLAZA 5.0)

Component CHLD (1):
PH02Gene29183

Component CHLH (3):
PH02Gene18708, PH02Gene25100, PH02Gene25454

Component CHLI (1):
PH02Gene41624

Accessory component GUN4 (2):
PH02Gene30190 PH02Gene22997

MapMan bin: Coenzyme metabolism > chlorophyll metabolism > chlorophyll biosynthesis > magnesium-chelatase complex
Identifier: 7.13.1.1
Parent bin: Coenzyme metabolism > chlorophyll metabolism > chlorophyll biosynthesis
Child terms with annotated genes: Coenzyme metabolism > chlorophyll metabolism > chlorophyll biosynthesis > magnesium-chelatase complex > component CHLD (1); Coenzyme metabolism > chlorophyll metabolism > chlorophyll biosynthesis > magnesium-chelatase complex > component CHLH (3); Coenzyme metabolism > chlorophyll metabolism > chlorophyll biosynthesis > magnesium-chelatase complex > component CHLI (1); Coenzyme metabolism > chlorophyll metabolism > chlorophyll biosynthesis > magnesium-chelatase complex > accessory component GUN4 (2)
